A KEGG organism pathway
Organism: Streptomyces avermitilis (Prokaryotes > Bacteria > Actinomycetota > Streptomyces)
The steps and any description are KEGG's general ones. This genome's genes are matched to them by orthology.

Reaction sequence 1 (genes listed for only part of it)
1) L-Tyrosine <=> 3-(4-Hydroxyphenyl)pyruvate. L-Tyrosine + 2-Oxoglutarate <=> 3-(4-Hydroxyphenyl)pyruvate + L-Glutamate (R00734, EC 2.6.1.1, 2.6.1.9). Catalysed by aspartate aminotransferase: aspC1 (SAVERM_4907); histidinol-phosphate aminotransferase: hisC3 (SAVERM_1375), hisC2 (SAVERM_4261), hisC1 (SAVERM_6154), cobC (SAVERM_6404).
2) 3-(4-Hydroxyphenyl)pyruvate => Homogentisate. 3-(4-Hydroxyphenyl)pyruvate + Oxygen <=> Homogentisate + CO2 (R02521, EC 1.13.11.27). Catalysed by 4-hydroxyphenylpyruvate dioxygenase: hpd (SAVERM_5149).
3) Homogentisate => 4-Maleylacetoacetate. Homogentisate + Oxygen <=> 4-Maleylacetoacetate (R02519, EC 1.13.11.5). Catalysed by homogentisate 1,2-dioxygenase: hmgA (SAVERM_6587).
4) 4-Maleylacetoacetate => 4-Fumarylacetoacetate. Reaction R03181. No gene is listed for this step.
5) 4-Fumarylacetoacetate => Acetoacetate + Fumarate. Acetoacetate + Fumarate <=> 4-Fumarylacetoacetate + H2O (R01364, EC 3.7.1.2). Catalysed by fumarylacetoacetase: fahA (SAVERM_4858).

Further reactions
* 5-Carboxymethyl-2-hydroxymuconate <=> 5-Carboxy-2-oxohept-3-enedioate (R04379, EC 5.3.3.10). Catalysed by 5-carboxymethyl-2-hydroxymuconate isomerase: SAVERM_5984.
* L-Tyrosine => 3,4-Dihydroxy-L-phenylalanine. L-Tyrosine + Oxygen <=> 3,4-Dihydroxy-L-phenylalanine + H2O (R00731, EC 1.14.18.1). Catalysed by tyrosinase: melC2 (SAVERM_1137), melC2-2 (SAVERM_5362).
* 5,6-Dihydroxyindole => Indole-5,6-quinone. 2 5,6-Dihydroxyindole + Oxygen <=> 2 Indole-5,6-quinone + 2 H2O (R04884, EC 1.14.18.1). Catalysed by tyrosinase: melC2, melC2-2.
* Tyramine => 4-Hydroxyphenylacetaldehyde. Tyramine + H2O + Oxygen <=> 4-Hydroxyphenylacetaldehyde + Ammonia + Hydrogen peroxide (R02382, EC 1.4.3.21). Catalysed by primary-amine oxidase: SAVERM_2149.
* Maleylpyruvate <=> 3-Fumarylpyruvate (R03868, EC 5.2.1.4). Catalysed by maleylpyruvate isomerase: SAVERM_6285.
* L-Tyrosine => Dopaquinone. 3,4-Dihydroxy-L-phenylalanine + L-Tyrosine + Oxygen <=> Dopaquinone + 3,4-Dihydroxy-L-phenylalanine + H2O (R02078, EC 1.14.18.1). Catalysed by tyrosinase: melC2, melC2-2.
* Succinate semialdehyde => Succinate. Succinate semialdehyde + NAD+ + H2O <=> Succinate + NADH + H+ (R00713, EC 1.2.1.16). Catalysed by succinate-semialdehyde dehydrogenase / glutarate-semialdehyde dehydrogenase: gabD1 (SAVERM_5016), gabD2 (SAVERM_7134), gabD3 (SAVERM_7159).
* Succinate semialdehyde => Succinate. Succinate semialdehyde + NADP+ + H2O <=> Succinate + NADPH + H+ (R00714, EC 1.2.1.16, 1.2.1.79). Catalysed by succinate-semialdehyde dehydrogenase / glutarate-semialdehyde dehydrogenase: gabD1, gabD2, gabD3.
* Dopamine => 3,4-Dihydroxyphenylacetaldehyde. Dopamine + H2O + Oxygen <=> 3,4-Dihydroxyphenylacetaldehyde + Ammonia + Hydrogen peroxide (R04300, EC 1.4.3.21). Catalysed by primary-amine oxidase: SAVERM_2149.
* 3,4-Dihydroxyphenylethyleneglycol <=> 3,4-Dihydroxymandelaldehyde. 3,4-Dihydroxyphenylethyleneglycol + NAD+ <=> 3,4-Dihydroxymandelaldehyde + NADH + H+ (R04880, EC 1.1.1.1). Catalysed by alcohol dehydrogenase: adhA2 (SAVERM_1357); S-(hydroxymethyl)glutathione dehydrogenase / alcohol dehydrogenase: SAVERM_5871; alcohol dehydrogenase, propanol-preferring: adhA1 (SAVERM_1141).

Compounds on the reference map, across all species
Pyruvate; Succinate; L-Tyrosine; Fumarate; Phenol; Acetoacetate; Succinate semialdehyde; 3,4-Dihydroxy-L-phenylalanine; Tyramine; Hydroquinone; Homogentisate; L-Noradrenaline; 2,5-Dihydroxybenzoate; 4-Hydroxyphenylacetate; L-Adrenaline; 4-Coumarate; Dopaquinone; 4-Maleylacetoacetate; 3,5-Diiodo-L-tyrosine; 4-Fumarylacetoacetate; 3,4-Dihydroxyphenylacetate; 3-(4-Hydroxyphenyl)pyruvate; Maleic acid; L-Dopachrome; Thyroxine; Rosmarinate; Maleylpyruvate; N-Methyltyramine; Triiodothyronine; 3-Fumarylpyruvate; 3-Iodo-L-tyrosine; 2-Oxohept-3-enedioate; 4-Chlorophenylacetate; Dopamine; 4-Hydroxyphenylacetaldehyde; (R)-3-(4-Hydroxyphenyl)lactate; 3,4-Dihydroxyphenylacetaldehyde; 3-(3,4-Dihydroxyphenyl)pyruvate; 5-Carboxy-2-oxohept-3-enedioate; 5,6-Dihydroxyindole-2-carboxylate; 5-Carboxymethyl-2-hydroxymuconate; 3-Amino-3-(4-hydroxyphenyl)propanoate; 2-Hydroxy-5-carboxymethylmuconate semialdehyde; 4-(L-Alanin-3-yl)-2-hydroxy-cis,cis-muconate 6-semialdehyde; 5-(L-Alanin-3-yl)-2-hydroxy-cis,cis-muconate 6-semialdehyde; 4-Hydroxyphenylacetyl-CoA; 2-Hydroxy-3-(4-hydroxyphenyl)propenoate; 3,4-Dihydroxyphenylethyleneglycol; 3,4-Dihydroxymandelaldehyde; 5,6-Dihydroxyindole; Indole-5,6-quinone; 3,4-Dihydroxymandelate; 3-Methoxy-4-hydroxyphenylacetaldehyde; Homovanillate; 3-Methoxy-4-hydroxyphenylglycolaldehyde; 3-Methoxy-4-hydroxymandelate; Gentisate aldehyde; 3-Methoxytyramine; L-Metanephrine; L-Normetanephrine; 3-Hydroxyphenylacetate; 3-Methoxy-4-hydroxyphenylethyleneglycol; 4-Hydroxyphenylacetylglutamic acid; p-Hydroxyphenylacetylglycine; 2-Hydroxyhepta-2,4-dienedioate; 2-Carboxy-2,3-dihydro-5,6-dihydroxyindole; 4-Hydroxyphenylethanol; Salidroside; Stizolobate; Stizolobinate; Hordenine; 2,4-Dihydroxyhept-2-enedioate; 3,4-Dihydroxyphenylpropanoate; Cysteinyldopa; Phaeomelanin; Eumelanin; 5,6-Indolequinone-2-carboxylic acid; (R)-3-(3,4-Dihydroxyphenyl)lactate; Atromentin

This pathway is Tyrosine metabolism - Streptomyces avermitilis.
KEGG pathway sma00350
Class: Metabolism > Amino acid metabolism

Related pathways
* Citrate cycle (TCA cycle); Phenylalanine metabolism; Phenylalanine, tyrosine and tryptophan biosynthesis; Pyruvate metabolism; Butanoate metabolism
